D-ribose degradation in Aeromonas cavernicola

Class: Carbohydrate metabolism. Proteins placed by automatic annotation (unreviewed entries).

Sub-pathway: D-ribose 5-phosphate from beta-D-ribopyranose
Step 1 of 2: D-ribose pyranase (EC 5.4.99.62). Genes: rbsD (CUC53_08490, A0A2H9U5B7)
  beta-D-ribopyranose = beta-D-ribofuranose [RHEA:25432]
